(R)-pantothenate biosynthesis in Oceanobacillus iheyensis HTE831

Class: Cofactor biosynthesis. Proteins placed by automatic annotation (unreviewed entries).

Sub-pathway: (R)-pantoate from 3-methyl-2-oxobutanoate
Step 2 of 2: 2-dehydropantoate 2-reductase (EC 1.1.1.169). Genes: OB3273 (Q8CX60)
  (R)-pantoate + NADP(+) = 2-dehydropantoate + NADPH + H(+) [RHEA:16233]
